A KEGG organism pathway
Organism: Shewanella decolorationis (Prokaryotes > Bacteria > other Gammaproteobacteria > Shewanella)
The steps and any description are KEGG's general ones. This genome's genes are matched to them by orthology.

Reaction sequence 1
1. Pimeloyl-[acyl-carrier protein] => 8-Amino-7-oxononanoate. Pimeloyl-[acyl-carrier protein] + L-Alanine <=> 8-Amino-7-oxononanoate + Acyl-carrier protein + CO2 (R10124, EC 2.3.1.47). Catalysed by 8-amino-7-oxononanoate synthase: D0436_13440.
2. New starting compound: Pimeloyl-CoA => 8-Amino-7-oxononanoate. Pimeloyl-CoA + L-Alanine <=> 8-Amino-7-oxononanoate + CoA + CO2 (R03210, EC 2.3.1.47). Catalysed by 8-amino-7-oxononanoate synthase: D0436_13440.
3. 8-Amino-7-oxononanoate => 7,8-Diaminononanoate. S-Adenosyl-L-methionine + 8-Amino-7-oxononanoate <=> S-Adenosyl-4-methylthio-2-oxobutanoate + 7,8-Diaminononanoate (R03231, EC 2.6.1.62). Catalysed by adenosylmethionine---8-amino-7-oxononanoate aminotransferase: bioA (D0436_13450).
4. 7,8-Diaminononanoate => Dethiobiotin. ATP + 7,8-Diaminononanoate + CO2 <=> ADP + Orthophosphate + Dethiobiotin (R03182, EC 6.3.3.3). Catalysed by dethiobiotin synthetase: bioD (D0436_13430).
5. Dethiobiotin => Biotin. Dethiobiotin + Sulfur donor + 2 S-Adenosyl-L-methionine + 2 e- + 2 H+ <=> Biotin + 2 L-Methionine + 2 5'-Deoxyadenosine (R01078, EC 2.8.1.6). Catalysed by biotin synthase: hydE (D0436_04945), bioB (D0436_13445).

Reaction sequence 2 (genes listed for only part of it)
1. Malonyl-[acyl-carrier protein] => Malonyl-[acp] methyl ester. S-Adenosyl-L-methionine + Malonyl-[acyl-carrier protein] <=> S-Adenosyl-L-homocysteine + Malonyl-[acp] methyl ester (R09543, EC 2.1.1.197). Catalysed by malonyl-CoA O-methyltransferase: bioC (D0436_13435).
2. Malonyl-[acp] methyl ester => 3-Ketoglutaryl-[acp] methyl ester. Malonyl-[acp] methyl ester + Malonyl-[acyl-carrier protein] <=> 3-Ketoglutaryl-[acp] methyl ester + CO2 + Acyl-carrier protein (R10115, EC 2.3.1.179, 2.3.1.41). Catalysed by 3-oxoacyl-[acyl-carrier-protein] synthase I: D0436_01920, fabB (D0436_08430); 3-oxoacyl-[acyl-carrier-protein] synthase II: fabF (D0436_13640).
3. 3-Ketoglutaryl-[acp] methyl ester => 3-Hydroxyglutaryl-[acp] methyl ester. 3-Ketoglutaryl-[acp] methyl ester + NADPH + H+ <=> 3-Hydroxyglutaryl-[acp] methyl ester + NADP+ (R10116, EC 1.1.1.100). Catalysed by 3-oxoacyl-[acyl-carrier protein] reductase: D0436_01910, fabG (D0436_13650), D0436_14745.
4. 3-Hydroxyglutaryl-[acp] methyl ester => Enoylglutaryl-[acp] methyl ester. 3-Hydroxyglutaryl-[acp] methyl ester <=> Enoylglutaryl-[acp] methyl ester + H2O (R10117, EC 4.2.1.59). Catalysed by 3-hydroxyacyl-[acyl-carrier-protein] dehydratase: fabZ (D0436_14935).
5. Enoylglutaryl-[acp] methyl ester => Glutaryl-[acp] methyl ester. Reaction R10118. No gene is listed for this step.
6. Glutaryl-[acp] methyl ester => 3-Ketopimeloyl-[acp] methyl ester. Glutaryl-[acp] methyl ester + Malonyl-[acyl-carrier protein] <=> 3-Ketopimeloyl-[acp] methyl ester + CO2 + Acyl-carrier protein (R10119, EC 2.3.1.179, 2.3.1.41). Catalysed by 3-oxoacyl-[acyl-carrier-protein] synthase I: D0436_01920, fabB; 3-oxoacyl-[acyl-carrier-protein] synthase II: fabF.
7. 3-Ketopimeloyl-[acp] methyl ester => 3-Hydroxypimeloyl-[acp] methyl ester. 3-Ketopimeloyl-[acp] methyl ester + NADPH + H+ <=> 3-Hydroxypimeloyl-[acp] methyl ester + NADP+ (R10120, EC 1.1.1.100). Catalysed by 3-oxoacyl-[acyl-carrier protein] reductase: D0436_01910, fabG, D0436_14745.
8. 3-Hydroxypimeloyl-[acp] methyl ester => Enoylpimeloyl-[acp] methyl ester. 3-Hydroxypimeloyl-[acp] methyl ester <=> Enoylpimeloyl-[acp] methyl ester + H2O (R10121, EC 4.2.1.59). Catalysed by 3-hydroxyacyl-[acyl-carrier-protein] dehydratase: fabZ.
9. Enoylpimeloyl-[acp] methyl ester => Pimeloyl-[acyl-carrier protein] methyl ester. Reaction R10122. No gene is listed for this step.
10. Pimeloyl-[acyl-carrier protein] methyl ester => Pimeloyl-[acyl-carrier protein]. Pimeloyl-[acyl-carrier protein] methyl ester + H2O <=> Pimeloyl-[acyl-carrier protein] + Methanol (R09725, EC 3.1.1.85). Catalysed by pimeloyl-[acyl-carrier protein] methyl ester esterase: bioH (D0436_21050).

Further reactions
8-Amino-7-(carboxyamino)nonanoate => Dethiobiotin. 8-Amino-7-(carboxyamino)nonanoate + ATP <=> Dethiobiotin + ADP + Orthophosphate (R12934, EC 6.3.3.3). Catalysed by dethiobiotin synthetase: bioD.
Biotin => Biotinyl-5'-AMP. ATP + Biotin <=> Diphosphate + Biotinyl-5'-AMP (R01074, EC 6.3.4.15). Catalysed by BirA family transcriptional regulator, biotin operon repressor / biotin---[acetyl-CoA-carboxylase] ligase: birA (D0436_01220).
Biotinyl-5'-AMP => Holo-[carboxylase]. Biotinyl-5'-AMP + Apo-[carboxylase] <=> AMP + Holo-[carboxylase] (R05145, EC 6.3.4.15). Catalysed by BirA family transcriptional regulator, biotin operon repressor / biotin---[acetyl-CoA-carboxylase] ligase: birA.

Name of this pathway: Biotin metabolism - Shewanella decolorationis
KEGG pathway sdeo00780
Class: Metabolism > Metabolism of cofactors and vitamins

Modules complete in this genome
Biotin biosynthesis, pimeloyl-ACP/CoA => biotin (M00123)
